One subsystem of AGORA2 Bacillus thuringiensis ERR2230164, a genome-scale metabolic model of Bacillus thuringiensis ERR2230164, version 2.01: 15 reactions and 14 genes.

- L-aspartate + H2O + O2 → Hydrogen peroxide + Ammonium + Oxaloacetate in the cytosol. L-aspartate oxidase (EC 1.4.3.16), encoded by ERR2230164.contigs.RAST.CDS.5053. MetaNetX MNXR81763.
- L-aspartate + Fumarate → H+ + Iminoaspartate + Succinate in the cytosol. L-aspartate oxidase (EC 1.4.3.16), no gene assigned.
- Dihydroxyacetone phosphate + Iminoaspartate → 2 H2O + phosphate + quinolinate(2-) in the cytosol. quinolinate synthase (EC 4.1.99.-), encoded by ERR2230164.contigs.RAST.CDS.5051. MetaNetX MNXR84092.
- 2 H+ + 5-Phospho-alpha-D-ribose 1-diphosphate + quinolinate(2-) → CO2 + Nicotinate D-ribonucleotide + Diphosphate in the cytosol. Nicotinate-Nucleotide Diphosphorylase (Carboxylating) (EC 2.4.2.19), encoded by ERR2230164.contigs.RAST.CDS.5052. Rhea 12736; KEGG R03348; MetaNetX MNXR101980.
- ATP + H+ + Nicotinate D-ribonucleotide → Deamino-NAD+ + Diphosphate in the cytosol. Nicotinate-Nucleotide Adenylyltransferase (EC 2.7.7.1, 2.7.7.18), encoded by ERR2230164.contigs.RAST.CDS.5557. Rhea 22863; KEGG R03005; MetaNetX MNXR101978.
- ATP + Deamino-NAD+ + Ammonium → AMP + H+ + NAD+ + Diphosphate in the cytosol. NAD synthase (nh3) (EC 6.3.1.5, 6.3.5.1), encoded by ERR2230164.contigs.RAST.CDS.1279. Rhea 21191; KEGG R00189; MetaNetX MNXR101897.
- 5,6-Dimethylbenzimidazole + Nicotinate D-ribonucleotide → N1-(5-Phospho-alpha-D-ribosyl)-5,6-dimethylbenzimidazole + H+ + Nicotinate in the cytosol. Nicotinate-nucleotide dimethylbenzimidazole phosphoribosyltransferase (EC 2.4.2.21), no gene assigned. MetaNetX MNXR3837.
- H+ + Nicotinate + 5-Phospho-alpha-D-ribose 1-diphosphate → Nicotinate D-ribonucleotide + Diphosphate in the cytosol. NAPRTase (EC 2.4.2.11), encoded by ERR2230164.contigs.RAST.CDS.3397 or ERR2230164.contigs.RAST.CDS.4346. MetaNetX MNXR101910.
- H2O + Nicotinate D-ribonucleotide → Nicotinate D-ribonucleoside + phosphate in the cytosol. Nicotinate D-Ribonucleotide Phosphohydrolase (EC 3.1.3.-, 3.1.3.5), encoded by ERR2230164.contigs.RAST.CDS.5308 or ERR2230164.contigs.RAST.CDS.6161. Rhea 30938; KEGG R03346; MetaNetX MNXR102027.
- H+ + Nicotinate + alpha-D-Ribose 1-phosphate ⇌ Nicotinate D-ribonucleoside + phosphate in the cytosol. nucleotide phosphatase (EC 2.4.2.1), encoded by ERR2230164.contigs.RAST.CDS.1842 or ERR2230164.contigs.RAST.CDS.4760 or ERR2230164.contigs.RAST.CDS.6147. MetaNetX MNXR3856.
- L-aspartate + O2 → Hydrogen peroxide + H+ + Iminoaspartate in the cytosol. L-aspartate oxidase (EC 1.4.3.16), encoded by ERR2230164.contigs.RAST.CDS.5053. MetaNetX MNXR81767.
- ATP + NAD+ → ADP + H+ + NADP+ in the cytosol. NAD Kinase (EC 2.7.1.23), encoded by ERR2230164.contigs.RAST.CDS.4653. Rhea 18632; KEGG R00104; MetaNetX MNXR101882.
- dTTP + NAD+ → dTDP + H+ + NADP+ in the cytosol. NAD kinase (dTTP) (EC 2.7.1.23), encoded by ERR2230164.contigs.RAST.CDS.4653. MetaNetX MNXR94325.
- phosphate + N-Ribosylnicotinamide ⇌ H+ + Nicotinamide + alpha-D-Ribose 1-phosphate in the cytosol. Purine-Nucleoside Phosphorylase (EC 2.4.2.-, 2.4.2.1), encoded by (ERR2230164.contigs.RAST.CDS.6147 or ERR2230164.contigs.RAST.CDS.4760 or ERR2230164.contigs.RAST.CDS.1842) or ERR2230164.contigs.RAST.CDS.6147. KEGG R02294; MetaNetX MNXR103048.
- H2O + Nicotinamide → Nicotinate + Ammonium in the cytosol. nicotinamidase (EC 3.5.1.19), encoded by ERR2230164.contigs.RAST.CDS.4478. MetaNetX MNXR83458.

Genes: ERR2230164.contigs.RAST.CDS.5053, ERR2230164.contigs.RAST.CDS.4653, ERR2230164.contigs.RAST.CDS.1279, ERR2230164.contigs.RAST.CDS.3397, ERR2230164.contigs.RAST.CDS.4346, ERR2230164.contigs.RAST.CDS.4478, ERR2230164.contigs.RAST.CDS.5557, ERR2230164.contigs.RAST.CDS.5052, ERR2230164.contigs.RAST.CDS.1842, ERR2230164.contigs.RAST.CDS.4760, ERR2230164.contigs.RAST.CDS.6147, ERR2230164.contigs.RAST.CDS.5308, ERR2230164.contigs.RAST.CDS.6161, ERR2230164.contigs.RAST.CDS.5051

Subsystem: NAD metabolism